EMBL GEMs Amycolatopsis jejuensis NRRL B 24427: Membrane bioenergetics
Organism: Amycolatopsis jejuensis NRRL B 24427
3 reactions and 3 genes.
The model file names no subsystems; reactions are grouped by the subsystem or pathway that their identifiers have in BiGG, VMH, KEGG or MetaCyc, so a group may be only a fragment of its pathway.

reaction | equation | compartment | EC | gene rule | PMID
FMNRy: FMN reductase  NADPH dependent | FMN + H+ + NADPH → NADP+ + Flavin mononucleotide reduced | cytosol | - | - | -
NADH4: NADH dehydrogenase  Menaquinone 7  no proton | H+ + NADH + Menaquinone 7 → NAD+ + Menaquinol 7 | cytosol | - | WP_033288114.1 | -
NTR3B: Nitrate reductase | 2 H+ [cytosol] + Nitrate [cytosol] + Menaquinol 7 [cytosol] → H2O [cytosol] + Nitrite [cytosol] + 2 H+ [extracellular space] + Menaquinone 7 [cytosol] | several | - | WP_033295088.1 and WP_084145596.1 | -

Genes: WP_033288114.1, WP_033295088.1, WP_084145596.1